Ligand: Hsp110
Organism: Drosophila melanogaster

Receptors in cell-cell communication lists:
- Tl (Protein toll): listed by FlyPhoneDB2; other; moderate rank; prediction
- Tollo (Toll-like receptor Tollo): listed by FlyPhoneDB2; other; moderate rank; prediction